MapMan bin: Protein homeostasis > protein quality control > Hsp60 chaperone system > Hsp60-co-chaperone (Hsp20)
Species: Avicennia marina
Database: MapMan bin assignment (PLAZA 5.0)
Identifier: 19.1.7.2
Parent bin: Protein homeostasis > protein quality control > Hsp60 chaperone system

Genes assigned to this bin (2):
- MSTRG.10494
- MSTRG.26489
